DTTP biosynthesis in Parasphingopyxis marina

Class: Pyrimidine metabolism. Proteins placed by automatic annotation (unreviewed entries).

Member: thymidylate synthase (EC 2.1.1.45). Genes: thyA (H6P80_12905, A0A842I0Y0)
  dUMP + (6R)-5,10-methylene-5,6,7,8-tetrahydrofolate = 7,8-dihydrofolate + dTMP [RHEA:12104]
